# Protein biosynthesis > ribosome biogenesis > large ribosomal subunit (LSU) > LSU processome > pre-60S ribosomal subunit nuclear export > NOC export complexes

Organism: Fragaria vesca
Source: MapMan bin assignment (PLAZA 5.0)

Protein biosynthesis > ribosome biogenesis > large ribosomal subunit (LSU) > LSU processome > pre-60S ribosomal subunit nuclear export > NOC export complexes > component NOC1/SWA2 (1):
- FvH4_6g35460

Protein biosynthesis > ribosome biogenesis > large ribosomal subunit (LSU) > LSU processome > pre-60S ribosomal subunit nuclear export > NOC export complexes > component NOC2 (2):
FvH4_2g10660, FvH4_3g44260

Protein biosynthesis > ribosome biogenesis > large ribosomal subunit (LSU) > LSU processome > pre-60S ribosomal subunit nuclear export > NOC export complexes > component NOC3 (1):
FvH4_3g15370

Identifier: 17.1.2.2.2.1
Parent bin: Protein biosynthesis > ribosome biogenesis > large ribosomal subunit (LSU) > LSU processome > pre-60S ribosomal subunit nuclear export
Child terms with annotated genes: Protein biosynthesis > ribosome biogenesis > large ribosomal subunit (LSU) > LSU processome > pre-60S ribosomal subunit nuclear export > NOC export complexes > component NOC1/SWA2 (1); Protein biosynthesis > ribosome biogenesis > large ribosomal subunit (LSU) > LSU processome > pre-60S ribosomal subunit nuclear export > NOC export complexes > component NOC2 (2); Protein biosynthesis > ribosome biogenesis > large ribosomal subunit (LSU) > LSU processome > pre-60S ribosomal subunit nuclear export > NOC export complexes > component NOC3 (1)
